# Protein homeostasis > proteolysis > metallopeptidase activities > M48 families > zinc metalloprotease (OMA1)

Organism: Prasinoderma coloniale
Source: MapMan bin assignment (PLAZA 5.0)

Genes assigned to this bin (1):
- PRCOL_00000894

Identifier: 19.4.5.5.3
Parent bin: Protein homeostasis > proteolysis > metallopeptidase activities > M48 families
